Gut microbiome atlas model msp_1485: Vitamin B6 metabolism
Organism: unclassified Christensenellaceae-Catabacteriaceae (metagenomic species pangenome msp_1485)
5 reactions.
The model file names no subsystems; reactions are grouped by the subsystem or pathway that their identifiers have in BiGG, VMH, KEGG or MetaCyc, so a group may be only a fragment of its pathway.

1. ATP:pyridoxal 5'-phosphotransferase, EC 2.7.1.35
   ATP + Pyridoxal -> ADP + Pyridoxal phosphate  (cytosol)

2. 2-(Acetamidomethylene)succinate amidohydrolase (deaminating,, EC 3.5.1.29
   2 H2O + H+ + 2-(Acetamidomethylene)succinate -> CO2 + NH3 + Acetate + 4-Oxobutanoate  (cytosol)

3. Pyridoxine:NADP+ 4-oxidoreductase, EC 1.1.1.65
   NADPH + H+ + Pyridoxal -> NADP + Pyridoxol  (cytosol)

4. O-Phospho-4-hydroxy-L-threonine:2-oxoglutarate aminotransferase, EC 2.6.1.52
   2-Oxoglutarate + 4-(Phosphonooxy)-threonine <-> L-Glutamate + 2-Oxo-3-hydroxy-4-phosphobutanoate  (cytosol)

5. O-Phospho-4-hydroxy-L-threonine phospho-lyase (adding water), EC 4.2.3.1
   H2O + 4-(Phosphonooxy)-threonine -> Phosphate + H+ + 4-Hydroxy-L-threonine  (cytosol)